One subsystem of AGORA2 Brevibacillus agri BAB 2500, a genome-scale metabolic model of Brevibacillus agri BAB 2500, version 2.01: 72 reactions and 54 genes.

1. 2,3-Cyclic UMP 3-nucleotidohydrolase, EC 3.1.4.16
   2,3-cyclic UMP(1-) + H2O → 3-UMP(2-) + H+  (cytosol)
   Genes: g.25856.CDS.3734
   MetaNetX MNXR34

2. 2,3-Cyclic CMP 3-nucleotidohydrolase, EC 3.1.4.16
   2,3-Cyclic CMP + H2O → 3-cmp + H+  (cytosol)
   Genes: g.25856.CDS.3734
   MetaNetX MNXR35

3. 2,3-Cyclic AMP 3-nucleotidohydrolase, EC 3.1.4.16
   2,3-Cyclic AMP + H2O → 3-AMP(2-) + H+  (cytosol)
   Genes: g.25856.CDS.3734
   MetaNetX MNXR36

4. 2,3-Cyclic GMP 3-nucleotidohydrolase, EC 3.1.4.16
   2,3-Cyclic GMP + H2O → 3-GMP + H+  (cytosol)
   Genes: g.25856.CDS.3734
   MetaNetX MNXR37

5. deoxycytidine kinase, EC 2.7.1.74
   ATP + Deoxycytidine ⇌ ADP + dCMP + H+  (cytosol)

6. Cytidylate Kinase (dCMP), EC 2.7.4.13, 2.7.4.14, 2.7.4.25
   ATP + dCMP ⇌ ADP + dCDP  (cytosol)
   Genes: g.25856.CDS.2872
   Rhea 25097; KEGG R01665; MetaNetX MNXR97053

7. adenylate kinase (dCTP)
   AMP + dCTP ⇌ ADP + dCDP  (cytosol)
   Genes: 1246477.3.1270_17.peg

8. Nucleoside-Diphosphate Kinase (ATP:dCDP), EC 2.7.4.6
   ATP + dCDP ⇌ ADP + dCTP  (cytosol)
   Genes: g.25856.CDS.2518
   Rhea 27681; KEGG R02326; MetaNetX MNXR101939

9. Adenylate Kinase, EC 2.7.4.3
   AMP + ATP ⇌ 2 ADP  (cytosol)
   Genes: 1246477.3.1270_17.peg
   Rhea 12976; KEGG R00127; MetaNetX MNXR95450

10. Adentylate Kinase (GTP), EC 2.7.4.10, 2.7.4.4
   AMP + GTP ⇌ ADP + GDP  (cytosol)
   Genes: 1246477.3.1270_17.peg
   MetaNetX MNXR95452

11. Adenylate Cyclase, EC 4.6.1.1
   ATP → 3,5-cyclic AMP(1-) + Diphosphate  (cytosol)
   Genes: ((g.25856.CDS.151)) or ((g.25856.CDS.151))
   Rhea 15392; KEGG R00089; MetaNetX MNXR95444

12. ADPribose Diphosphatase, EC 3.6.1.13
   ADPribose + H2O → AMP + 2 H+ + alpha-D-Ribose 5-phosphate  (cytosol)
   Genes: g.25856.CDS.5062 or g.25856.CDS.728
   MetaNetX MNXR95480

13. Adenylyl-Selenate Kinase, EC 2.7.1.25
   Adenylylselenate + ATP → 3-Phosphoadenylylselenate + ADP + H+  (cytosol)
   Genes: 1246477.3.peg.1039
   MetaNetX MNXR68294

14. Adenylosuccinate Synthase, EC 6.3.4.4
   L-aspartate + GTP + IMP → N6-(1,2-Dicarboxyethyl)-AMP + GDP + 2 H+ + phosphate  (cytosol)
   Genes: 1246477.3.2837.peg
   Rhea 15756; KEGG R01135; MetaNetX MNXR95495

15. 3, 5-Bisphosphate Nucleotidase, EC 3.1.3.7, 3.1.3.97
   H2O + adenosine 3,5-bismonophosphate(4-) → AMP + phosphate  (cytosol)
   Rhea 10043; KEGG R00188; MetaNetX MNXR96321

16. ATPcytidine 5-Phosphotransferase, EC 2.7.1.213, 2.7.1.48
   ATP + Cytidine → ADP + CMP + H+  (cytosol)
   Genes: g.25856.CDS.3271
   Rhea 24677; KEGG R00513; MetaNetX MNXR97041

17. cytidine kinase (GTP), EC 2.7.1.213, 2.7.1.48
   Cytidine + GTP → CMP + GDP + H+  (cytosol)
   Genes: g.25856.CDS.3271
   Rhea 28165; KEGG R00517; MetaNetX MNXR97042

18. Cytidylate Kinase (CMP), EC 2.7.4.14, 2.7.4.25
   ATP + CMP ⇌ ADP + CDP  (cytosol)
   Genes: g.25856.CDS.2872
   Rhea 11603; KEGG R00512; MetaNetX MNXR97047

19. adenylate kinase (CTP)
   AMP + CTP ⇌ ADP + CDP  (cytosol)
   Genes: 1246477.3.1270_17.peg

20. Nucleoside-Diphosphate Kinase (ATP:CDP), EC 2.7.4.6
   ATP + CDP ⇌ ADP + CTP  (cytosol)
   Genes: g.25856.CDS.2518
   Rhea 25240; KEGG R00570; MetaNetX MNXR101936

21. Ribonucleoside-Diphosphate Reductase (CDP), EC 1.17.4.1
   CDP + Reduced thioredoxin → dCDP + H2O + Oxidized thioredoxin  (cytosol)
   Genes: (g.25856.CDS.4543) and (g.25856.CDS.4885) and (g.25856.CDS.4685)
   KEGG R02024; MetaNetX MNXR104064

22. Deoxyuridine Kinase (ATP:Deoxyuridine), EC 2.7.1.145, 2.7.1.21
   ATP + Deoxyuridine → ADP + dUMP + H+  (cytosol)
   Genes: g.25856.CDS.538
   Rhea 28209; KEGG R02099; MetaNetX MNXR97817

23. Thymidylate Synthase, EC 2.1.1.45
   dUMP + 5,10-Methylenetetrahydrofolate → 7,8-Dihydrofolate + dTMP  (cytosol)
   Genes: 1246477.3.2797_20.peg
   KEGG R02101; MetaNetX MNXR104889

24. DTMP Kinase, EC 2.7.4.12, 2.7.4.13, 2.7.4.9
   ATP + dTMP → ADP + dTDP  (cytosol)
   Genes: g.25856.CDS.2694
   Rhea 13520; KEGG R02094; MetaNetX MNXR97804

25. adenylate kinase (dTTP)
   AMP + dTTP ⇌ ADP + dTDP  (cytosol)
   Genes: 1246477.3.1270_17.peg

26. Nucleoside-Diphosphate Kinase (ATP:dTDP), EC 2.7.4.6
   ATP + dTDP ⇌ ADP + dTTP  (cytosol)
   Genes: g.25856.CDS.2518
   Rhea 27685; KEGG R02093; MetaNetX MNXR101937

27. ATP:dUMP Phosphotransferase, EC 3.2.1.18
   ATP + dUMP ⇌ ADP + dUDP  (cytosol)
   Genes: ((g.25856.CDS.4062 or g.25856.CDS.4661 or g.25856.CDS.5452)) or ((g.25856.CDS.2711))
   MetaNetX MNXR70065

28. adenylate kinase (dUTP)
   AMP + dUTP ⇌ ADP + dUDP  (cytosol)
   Genes: 1246477.3.1270_17.peg

29. Nucleoside-Diphosphate Kinase (ATP:dUDP), EC 2.7.4.6
   ATP + dUDP ⇌ ADP + dUTP  (cytosol)
   Genes: g.25856.CDS.2518
   Rhea 28585; KEGG R02331; MetaNetX MNXR101938

30. Deoxyuridine Phosphorylase, EC 2.4.2.1, 2.4.2.2, 2.4.2.3, 2.4.2.4
   Deoxyuridine + phosphate ⇌ 2-Deoxy-D-ribose 1-phosphate + uracil  (cytosol)
   Genes: ((g.25856.CDS.3254 or g.25856.CDS.2801 or g.25856.CDS.384 or g.25856.CDS.5364)) or ((g.25856.CDS.205))
   Rhea 22827; KEGG R02484; MetaNetX MNXR97818

31. IMP Dehydrogenase, EC 1.1.1.205
   H2O + IMP + NAD+ → H+ + NADH + Xanthosine 5-phosphate  (cytosol)
   Genes: 1246477.3.4377_19.peg
   Rhea 11711; KEGG R01130; MetaNetX MNXR100830

32. GMP Synthase, EC 6.3.5.2
   ATP + L-glutamine + H2O + Xanthosine 5-phosphate → AMP + L-glutamate + GMP + 2 H+ + Diphosphate  (cytosol)
   Genes: 1246477.3.3773_17.peg or 1246477.3.4188_17.peg or 1246477.3.828_17.peg
   Rhea 11683; KEGG R01231; MetaNetX MNXR100384

33. Guanylate Kinase (GMP:ATP), EC 2.7.4.8
   ATP + GMP ⇌ ADP + GDP  (cytosol)
   Genes: ((g.25856.CDS.2711)) or ((g.25856.CDS.2711))
   Rhea 20783; KEGG R00332; MetaNetX MNXR100144

34. guanylate kinase (GMPdATP), EC 2.7.4.8
   dATP + GMP ⇌ dADP + GDP  (cytosol)
   Genes: g.25856.CDS.2711
   MetaNetX MNXR69139

35. adenylate kinase (dATP)
   AMP + dATP ⇌ ADP + dADP  (cytosol)
   Genes: 1246477.3.1270_17.peg

36. Nucleoside-Diphosphate Kinase (ATP:dADP), EC 2.7.4.6
   ATP + dADP ⇌ ADP + dATP  (cytosol)
   Genes: g.25856.CDS.2518
   Rhea 27677; KEGG R01137; MetaNetX MNXR101940

37. ATP:AMP Phosphotransferase Ec:2.7.4.11
   ATP + dAMP(2-) ⇌ ADP + dADP  (cytosol)
   Genes: g.25856.CDS.1662
   MetaNetX MNXR68634

38. 5-Nucleotidase (GMP), EC 3.1.3.5
   GMP + H2O → Guanosine + phosphate  (cytosol)
   Genes: g.25856.CDS.730
   Rhea 27717; KEGG R01227; MetaNetX MNXR100381

39. Guanosine ribohydrolase, EC 3.2.2.1
   Guanosine + H2O → Guanine + D-ribose  (cytosol)
   Genes: g.25856.CDS.1788 or g.25856.CDS.4645 or g.25856.CDS.4262
   MetaNetX MNXR69180

40. Guanosine Aminohydrolase, EC 3.5.4.15
   Guanosine + H2O + H+ ⇌ Ammonium + xanthosine  (cytosol)
   Genes: g.25856.CDS.1162
   KEGG R02145; MetaNetX MNXR105466

41. Purine-Nucleoside Phosphorylase (Xanthosine), EC 2.4.2.-, 2.4.2.1
   phosphate + xanthosine ⇌ alpha-D-Ribose 1-phosphate + Xanthine  (cytosol)
   Genes: g.25856.CDS.2801 or g.25856.CDS.3254 or g.25856.CDS.384 or g.25856.CDS.5364
   Rhea 27641; KEGG R02297; MetaNetX MNXR103349

42. Purine-Nucleoside Phosphorylase (Adenosine), EC 2.4.2.1
   Adenosine + phosphate ⇌ Adenine + alpha-D-Ribose 1-phosphate  (cytosol)
   Genes: g.25856.CDS.3254 or g.25856.CDS.2801 or g.25856.CDS.384 or g.25856.CDS.5364
   Rhea 27645; KEGG R01561; MetaNetX MNXR103343

43. adenine deaminase, EC 3.5.4.2
   Adenine + H2O + H+ → Hypoxanthine + Ammonium  (cytosol)
   Genes: g.25856.CDS.1502 or g.25856.CDS.4666 or g.25856.CDS.4253 or g.25856.CDS.4491 or g.25856.CDS.471
   Rhea 23691; KEGG R01244; MetaNetX MNXR95443

44. Xanthosine hydrolase, EC 3.2.2.8
   H2O + xanthosine → D-ribose + Xanthine  (cytosol)
   Genes: g.25856.CDS.1788 or g.25856.CDS.4262 or g.25856.CDS.4645
   MetaNetX MNXR70077

45. 5-Nucleotidase (XMP), EC 3.1.3.5
   H2O + Xanthosine 5-phosphate → phosphate + xanthosine  (cytosol)
   Genes: g.25856.CDS.730
   Rhea 28533; KEGG R02719; MetaNetX MNXR102029

46. Inosine hydrolase, EC 3.2.2.8
   H2O + Inosine → Hypoxanthine + D-ribose  (cytosol)
   Genes: g.25856.CDS.4645 or g.25856.CDS.4262 or g.25856.CDS.1788
   MetaNetX MNXR69281

47. Nucleoside-Diphosphate Kinase (ATP:GDP), EC 2.7.4.6
   ATP + GDP ⇌ ADP + GTP  (cytosol)
   Genes: g.25856.CDS.2518
   Rhea 27689; KEGG R00330; MetaNetX MNXR96119

48. Nucleoside-Diphosphate Kinase (ATP:UDP), EC 2.7.4.6
   ATP + UDP ⇌ ADP + UTP  (cytosol)
   Genes: 1246477.3.2615_16.peg
   Rhea 25101; KEGG R00156; MetaNetX MNXR101935

49. CTP Synthase (NH3), EC 6.3.4.2
   ATP + Ammonium + UTP → ADP + CTP + 2 H+ + phosphate  (cytosol)
   Genes: ((g.25856.CDS.185)) or ((g.25856.CDS.1546))
   Rhea 16600; KEGG R00571; MetaNetX MNXR96944

50. UTPcytidine 5-phosphotransferase, EC 2.7.1.48
   Cytidine + UTP → CMP + H+ + UDP  (cytosol)
   Genes: g.25856.CDS.3271
   MetaNetX MNXR73672

51. Uridine triphosphate:AMP phosphotransferase, EC 2.7.4.10
   AMP + UTP ⇌ ADP + UDP  (cytosol)
   Genes: 1246477.3.1270_17.peg
   MetaNetX MNXR73615

52. 5-Nucleotidase (AMP), EC 3.1.3.5
   AMP + H2O → Adenosine + phosphate  (cytosol)
   Genes: g.25856.CDS.730
   Rhea 29378; KEGG R00183; MetaNetX MNXR102037

53. Adenosine Kinase, EC 2.7.1.20, 2.7.1.74
   Adenosine + ATP → ADP + AMP + H+  (cytosol)
   Genes: g.25856.CDS.4950
   Rhea 20827; KEGG R00185; MetaNetX MNXR95456

54. guanosine-3,5-bis(diphosphate) 3-diphosphatase, EC 3.1.7.2
   H2O + Guanosine 3,5-bis(diphosphate) → GDP + Diphosphate  (cytosol)
   Genes: g.25856.CDS.1842
   MetaNetX MNXR69771

55. Ribonucleoside-Diphosphate Reductase (ADP), EC 1.17.4.1
   ADP + Reduced thioredoxin → dADP + H2O + Oxidized thioredoxin  (cytosol)
   Genes: (g.25856.CDS.4543) and (g.25856.CDS.4885) and (g.25856.CDS.4685)
   KEGG R02017; MetaNetX MNXR104060

56. Ribonucleoside-Diphosphate Reductase (GDP), EC 1.17.4.1
   GDP + Reduced thioredoxin → dGDP + H2O + Oxidized thioredoxin  (cytosol)
   Genes: (g.25856.CDS.4543) and (g.25856.CDS.4885) and (g.25856.CDS.4685)
   KEGG R02019; MetaNetX MNXR104062

57. adenylate kinase (dGTP)
   AMP + dGTP ⇌ ADP + dGDP  (cytosol)
   Genes: 1246477.3.1270_17.peg

58. Deoxyguanylate Kinase (dGMP:ATP), EC 2.7.4.12, 2.7.4.13, 2.7.4.8
   ATP + dGMP ⇌ ADP + dGDP  (cytosol)
   Genes: ((g.25856.CDS.2711)) or ((g.25856.CDS.2711))
   Rhea 12700; KEGG R02090; MetaNetX MNXR97320

59. Nucleoside-Diphosphate Kinase (ATP:dGDP), EC 2.7.4.6
   ATP + dGDP ⇌ ADP + dGTP  (cytosol)
   Genes: g.25856.CDS.2518
   Rhea 27693; KEGG R01857; MetaNetX MNXR96118

60. Nucleoside triphosphate tripolyhydrolase, EC 3.1.5.1
   dGTP + H2O → Deoxyguanosine + triphosphate(5-)  (cytosol)
   Genes: g.25856.CDS.1914 or g.25856.CDS.2765
   MetaNetX MNXR69563

61. ATP:Deoxyguanosine 5-Phosphotransferase, EC 2.7.1.113
   ATP + Deoxyguanosine → ADP + dGMP + H+  (cytosol)
   Genes: ((g.25856.CDS.20 or g.25856.CDS.479) and (g.25856.CDS.479 or g.25856.CDS.20)) or ((g.25856.CDS.20 or g.25856.CDS.479))
   MetaNetX MNXR1527

62. 5-Nucleotidase (dGMP), EC 3.1.3.5, 3.1.3.89
   dGMP + H2O → Deoxyguanosine + phosphate  (cytosol)
   Genes: g.25856.CDS.730
   Rhea 29382; KEGG R01968; MetaNetX MNXR102038

63. adenylate kinase (Inorganic triphosphate), EC 2.7.4.3
   AMP + triphosphate(5-) ⇌ ADP + Diphosphate  (cytosol)
   Genes: g.25856.CDS.1662
   MetaNetX MNXR480

64. Ribonucleoside-Diphosphate Reductase (UDP), EC 1.17.4.1
   Reduced thioredoxin + UDP → dUDP + H2O + Oxidized thioredoxin  (cytosol)
   Genes: (g.25856.CDS.4685) and (g.25856.CDS.4543) and (g.25856.CDS.4885)
   KEGG R02018; MetaNetX MNXR104066

65. Sulfate Adenylyltransferase, EC 2.7.7.4
   ATP + H+ + sulfate → 5-adenylyl sulfate(2-) + Diphosphate  (cytosol)
   Genes: 1246477.3.1242_4.peg
   KEGG R00529; MetaNetX MNXR104240

66. Adenylyl-Sulfate Kinase, EC 2.7.1.25
   5-adenylyl sulfate(2-) + ATP → ADP + H+ + Phosphoadenosine phosphosulfate  (cytosol)
   Genes: 1246477.3.1039.peg
   Rhea 24155; KEGG R00509; MetaNetX MNXR95159

67. Thymidine Kinase (ATP:Thymidine), EC 2.7.1.145, 2.7.1.21
   ATP + Thymidine → ADP + dTMP + H+  (cytosol)
   Genes: g.25856.CDS.538
   KEGG R01567; MetaNetX MNXR104885

68. UMP Kinase, EC 2.7.4.14, 2.7.4.22, 2.7.4.4
   ATP + UMP ⇌ ADP + UDP  (cytosol)
   Genes: 1246477.3.peg.4134 or 1246477.3.peg.4878 or 1246477.3.peg.5474
   KEGG R00158; MetaNetX MNXR105118

69. ITPcytidine 5-phosphotransferase, EC 2.7.4.14
   Cytidine + ITP(3-) → CMP + H+ + IDP(3-)  (cytosol)
   Genes: g.25856.CDS.2872
   MetaNetX MNXR73711

70. Nucleoside-Diphosphate Kinase (ATP:IDP), EC 2.7.4.6
   ATP + IDP(3-) ⇌ ADP + ITP(3-)  (cytosol)
   Genes: g.25856.CDS.2518
   Rhea 30350; KEGG R00722; MetaNetX MNXR101941

71. Deoxyadenosine Kinase, EC 2.7.1.145, 2.7.1.74, 2.7.1.76
   ATP + 2-deoxyadenosine → ADP + dAMP(2-) + H+  (cytosol)
   Genes: (g.25856.CDS.20 or g.25856.CDS.479) and (g.25856.CDS.20 or g.25856.CDS.479)
   Rhea 23455; KEGG R02089; MetaNetX MNXR97079

72. 5-Nucleotidase (dAMP), EC 3.1.3.5, 3.1.3.89
   dAMP(2-) + H2O → 2-deoxyadenosine + phosphate  (cytosol)
   Genes: g.25856.CDS.730
   Rhea 29374; KEGG R02088; MetaNetX MNXR102036

Subsystem: Nucleotide interconversion